AGORA2 Clostridium spiroforme DSM 1552: Glycolysis/gluconeogenesis
Organism: Clostridium spiroforme DSM 1552
27 reactions and 30 genes.

1. alcohol dehydrogenase (ethanol), EC 1.1.1.1, 1.1.1.71
   Ethanol + NAD+ ⇌ Acetaldehyde + H+ + NADH  (cytosol)
   Genes: 428126.7.peg.1533 or 428126.7.peg.1865
   Rhea 25293; KEGG R00754; MetaNetX MNXR95725

2. Aldehyde Dehydrogenase (Acetaldehyde, NAD), EC 1.2.1.3, 1.2.1.5
   Acetaldehyde + H2O + NAD+ → Acetate + 2 H+ + NADH  (cytosol)
   Genes: 428126.7.peg.783
   Rhea 25297; KEGG R00710; MetaNetX MNXR95749

3. Acetyl Coenzyme A Synthetase, EC 6.2.1.1
   Acetate + ATP + CoA → Acetyl-CoA + AMP + Diphosphate  (cytosol)
   Rhea 23179; KEGG R00235; MetaNetX MNXR95413

4. pyruvate dehydrogenase (dihydrolipoamide) reversible, EC 2.3.1.12
   S-Acetyldihydrolipoamide + CoA ⇌ Acetyl-CoA + dihydrolipoamide  (cytosol)
   MetaNetX MNXR55828

5. pyruvate dehydrogenase (dihydrolipoamide dehydrogenase), EC 1.8.1.4
   dihydrolipoamide + NAD+ → H+ + lipoamide + NADH  (cytosol)
   MetaNetX MNXR55548

6. Enolase, EC 4.2.1.11
   D-Glycerate 2-phosphate ⇌ H2O + Phosphoenolpyruvate  (cytosol)
   Genes: 428126.7.101_3.peg or 428126.7.528_3.peg
   Rhea 10167; KEGG R00658; MetaNetX MNXR97932

7. Pyruvate Kinase, EC 2.7.1.40
   ADP + H+ + Phosphoenolpyruvate → ATP + Pyruvate  (cytosol)
   Genes: 428126.7.1256_36.peg or 428126.7.516_36.peg
   Rhea 18160; KEGG R00200; MetaNetX MNXR103371

8. L-Lactate Dehydrogenase, EC 1.1.1.27
   L-lactate + NAD+ ⇌ H+ + NADH + Pyruvate  (cytosol)
   Genes: 428126.7.peg.2104
   Rhea 23447; KEGG R00703; MetaNetX MNXR101040

9. Pyruvate,phosphate dikinase., EC 2.7.9.1
   ATP + phosphate + Pyruvate → AMP + H+ + Phosphoenolpyruvate + Diphosphate  (cytosol)
   Genes: 428126.7.peg.239 and 428126.7.peg.240
   MetaNetX MNXR4389

10. fructose-1-phosphate kinase, EC 2.7.1.56
   ATP + D-Fructose 1-phosphate → ADP + D-Fructose 1,6-bisphosphate + H+  (cytosol)
   Genes: 428126.7.peg.416
   MetaNetX MNXR2301

11. Fructose-Bisphosphate Aldolase, EC 4.1.2.13
   D-Fructose 1,6-bisphosphate ⇌ Dihydroxyacetone phosphate + Glyceraldehyde 3-phosphate  (cytosol)
   Genes: 428126.7.2027_5.peg
   Rhea 14732; KEGG R01068; MetaNetX MNXR99459

12. Triose-Phosphate Isomerase, EC 5.3.1.1
   Dihydroxyacetone phosphate ⇌ Glyceraldehyde 3-phosphate  (cytosol)
   Genes: 428126.7.2305_45.peg
   KEGG R01015; MetaNetX MNXR104918

13. Glyceraldehyde-3-Phosphate Dehydrogenase, EC 1.2.1.12, 1.2.1.59
   Glyceraldehyde 3-phosphate + NAD+ + phosphate ⇌ 3-Phospho-D-glyceroyl phosphate + H+ + NADH  (cytosol)
   Genes: 428126.7.1968_11.peg
   Rhea 10303; KEGG R01061; MetaNetX MNXR100040

14. Phosphoglycerate Kinase, EC 2.7.2.3
   3-Phospho-D-glycerate + ATP ⇌ 3-Phospho-D-glyceroyl phosphate + ADP  (cytosol)
   Genes: 428126.7.2304_30.peg
   Rhea 14804; KEGG R01512; MetaNetX MNXR102538

15. glucose-1-phosphate adenylyltransferase, EC 2.7.7.27
   ATP + D-Glucose 1-phosphate + H+ → ADP alpha-D-glucoside(2-) + Diphosphate  (cytosol)
   Genes: 428126.7.peg.1514 and 428126.7.peg.1515
   MetaNetX MNXR33815

16. Hexokinase (D-Glucose:ATP), EC 2.7.1.1, 2.7.1.2
   ATP + D-glucose → ADP + D-Glucose 6-phosphate + H+  (cytosol)
   Genes: 428126.7.peg.641 or 428126.7.peg.706
   Rhea 17828; KEGG R00299; MetaNetX MNXR100612

17. alpha-D-Glucose 6-phosphate ketol-isomerase, EC 5.3.1.9
   D-Glucose 6-phosphate ⇌ beta-D-glucose 6-phosphate  (cytosol)
   Genes: 428126.7.peg.201
   MetaNetX MNXR69084

18. beta-D-Glucose 6-phosphate ketol-isomerase, EC 5.3.1.9
   beta-D-glucose 6-phosphate ⇌ D-Fructose 6-phosphate  (cytosol)
   Genes: 428126.7.peg.201
   MetaNetX MNXR82946

19. Phosphofructokinase, EC 2.7.1.11
   ATP + D-Fructose 6-phosphate → ADP + D-Fructose 1,6-bisphosphate + H+  (cytosol)
   Genes: 428126.7.2267_22.peg or 428126.7.515_22.peg or 428126.7.575_22.peg
   MetaNetX MNXR102507

20. Pyrophosphate--fructose 6-phosphate 1-phosphotransferase, beta subunit (EC 2.7.1.90)
   D-Fructose 6-phosphate + Diphosphate → D-Fructose 1,6-bisphosphate + H+ + phosphate  (cytosol)
   Genes: 428126.7.1553_26.peg
   MetaNetX MNXR83628

21. Glucose-6-Phosphate Isomerase, EC 5.3.1.9
   D-Glucose 6-phosphate ⇌ D-Fructose 6-phosphate  (cytosol)
   Genes: 428126.7.201_27.peg
   MetaNetX MNXR102535

22. phosphoglucomutase, EC 5.4.2.2
   beta D-Glucose 1-phosphate ⇌ beta-D-glucose 6-phosphate  (cytosol)
   Genes: 428126.7.peg.722
   MetaNetX MNXR6562

23. Phosphoglucomutase, EC 5.4.2.2, 5.4.2.5, 5.4.2.8
   D-Glucose 1-phosphate ⇌ D-Glucose 6-phosphate  (cytosol)
   KEGG R08639; MetaNetX MNXR102548

24. ATPD-glucose 6-phosphotransferase, EC 2.7.1.1
   ATP + beta D-glucose → ADP + beta-D-glucose 6-phosphate + H+  (cytosol)
   Genes: 428126.7.peg.641 or 428126.7.peg.706
   MetaNetX MNXR5673

25. Phosphofructokinase, EC 2.7.1.11
   ATP + D-Tagatose 6-phosphate → ADP + H+ + D-Tagatose 1,6-biphosphate  (cytosol)
   Genes: 428126.7.peg.1553 or 428126.7.peg.2267 or 428126.7.peg.416 or 428126.7.peg.515 or 428126.7.peg.575
   MetaNetX MNXR4173

26. Phosphoglycerate Mutase, EC 5.4.2.1, 5.4.2.11, 5.4.2.12
   D-Glycerate 2-phosphate ⇌ 3-Phospho-D-glycerate  (cytosol)
   Rhea 15904; KEGG R01518; MetaNetX MNXR102547

27. D-Glyceraldehyde:NAD+ Oxidoreductase Ec:1.2.1.3
   D-Glyceraldehyde + H2O + NAD+ ⇌ D-glycerate + 2 H+ + NADH  (cytosol)
   Genes: 428126.7.peg.783
   MetaNetX MNXR2740